Pathway: Nitrogen metabolism - Trichinella spiralis
KEGG pathway tsp00910
Organism: Trichinella spiralis (Eukaryotes > Animals > other Ecdysozoa > Nematodes)
Genes are placed on KEGG's reference pathway by orthology. The organism may not use every step.
Class: Metabolism > Energy metabolism

The biological process of the nitrogen cycle is a complex interplay among many microorganisms catalyzing different reactions, where nitrogen is found in various oxidation states ranging from +5 in nitrate to -3 in ammonia. The core nitrogen cycle involves four reduction pathways and two oxidation pathways. Nitrogen fixation is the process of reducing atmospheric molecular nitrogen to ammonia, a biologically useful reduced form incorporated into amino acids and other vital compounds. The ability of fixing atmospheric nitrogen by the nitrogenase enzyme complex is present in restricted prokaryotes (diazotrophs). The other reduction pathways are assimilatory nitrate reduction and dissimilatory nitrate reduction both for conversion to ammonia, and denitrification. Denitrification is a respiration in which nitrate or nitrite is reduced as a terminal electron acceptor under low oxygen or anoxic conditions, producing gaseous nitrogen compounds (N2, NO and N2O) to the atmosphere. The two oxidation pathways are nitrification and anaerobic ammonium oxidation (anammox). Nitrification is the oxidation of ammonia (NH3) with oxygen into nitrite followed by the oxidation of nitrite into nitrate. The first step is performed by ammonia-oxidizing microorganisms (e.g., Nitrosomonas and Nitrosococcus) and the second step by nitrite-oxidizing microorganisms (e.g., Nitrobacter). Anammox is a biochemical process of oxidizing ammonium (NH4+) into dinitrogen gas (N2) using nitrite as an electron acceptor. It occurs in the anammoxosome, a membrane bound compartment inside the cytoplasm, of anammox bacteria (e.g., Planctomycetes).

[Reactions]
  Ammonia => L-Glutamine. ATP + L-Glutamate + Ammonia <=> ADP + Orthophosphate + L-Glutamine (R00253, EC 6.3.1.2). Catalysed by glutamine synthetase: Tsp_04186.
  L-Glutamate <=> Ammonia. L-Glutamate + NAD+ + H2O <=> 2-Oxoglutarate + Ammonia + NADH + H+ (R00243, EC 1.4.1.3). Catalysed by glutamate dehydrogenase (NAD(P)+): Tsp_13369, Tsp_05784, Tsp_05783, Tsp_05897, Tsp_05896.
  L-Glutamate <=> Ammonia. L-Glutamate + NADP+ + H2O <=> 2-Oxoglutarate + Ammonia + NADPH + H+ (R00248, EC 1.4.1.3). Catalysed by glutamate dehydrogenase (NAD(P)+): Tsp_13369, Tsp_05784, Tsp_05783, Tsp_05897, Tsp_05896.
  CO2 => HCO3-. HCO3- + H+ <=> CO2 + H2O (R10092, EC 4.2.1.1). Catalysed by carbonic anhydrase: Tsp_10495, Tsp_07952, Tsp_05114; carbonic anhydrase: Tsp_03779.
  HCO3- + Cyanate => Carbamate. Cyanate + H+ + HCO3- <=> CO2 + Carbamate (R03546, EC 4.2.1.104). Catalysed by cyanate lyase: Tsp_03340.

[Compounds on the reference map, across all species]
Oxygen; CO2; Ammonia; L-Glutamate; Formate; L-Glutamine; Nitrite; Carbamoyl phosphate; Hydroxylamine; Nitrate; HCO3-; Formamide; Nitric oxide; Nitrogen; Nitrile; Nitrous oxide; Cyanate; Carbamate; Hydrazine; Nitroalkane

[Related pathways]
  Arginine biosynthesis; Alanine, aspartate and glutamate metabolism; Glyoxylate and dicarboxylate metabolism
